MapMan bin: RNA processing > mRNA silencing > miRNA pathway > miRNA recruiting factor (AGO1/AGO10)
Species: Beta vulgaris
Database: MapMan bin assignment (PLAZA 5.0)
Identifier: 16.9.2.7
Parent bin: RNA processing > mRNA silencing > miRNA pathway

Genes assigned to this bin (2):
- EL10Ac8g18574
- EL10Ac8g19500
